A KEGG organism pathway
Organism: Piliocolobus tephrosceles (Ugandan red Colobus) (Eukaryotes > Animals > Mammals > Primates)
Genes are placed on KEGG's reference pathway by orthology. The organism may not use every step.

Interactions and regulation (reference wiring, genes placed by orthology)
- Key: -> activation, -| inhibition, => induced expression, =| repressed expression, --- binding, -+- dissociation, ..> indirect effect, -/- lost interaction, ... state change.
- ITPR1/ITPR3 is linked to NOS1 and CALM3 group (CALM3, CALML6, CALM1, CALML4, CALM2, CALML3, CALML5, 111527468 [CALM], 111540495 [CALM], 111549204 [CALM], 111552555 [CALM], 111552915 [CALM], 111553144 [CALM], 111554058 [CALM]) via Calcium cation
- CALM3 group -> CAMK2G group (CAMK2G, CAMK2D, CAMK2B, CAMK2A)
- CAMK2G group -> NOS1 (phosphorylation)
- CAMK2G group -> MAPK3/MAPK1 (indirect effect)
- NOS1 is linked to MAPK3/MAPK1 and RASD1 via Nitric oxide
- NOS1 --- 111525043 [NOS1AP]
- 111525043 [NOS1AP] --- RASD1
- RASD1 -> GNAI1 group (GNAI1, GNAI2, GNAI3, GNAO1, GNB1, GNB2, GNB3, GNB4, GNB5, GNG2, GNG3, GNG4, GNG5, GNG7, GNG10, GNG12, GNG13, GNGT2, 111551379 [GNG11], 111552373 [GNG11])
- GNAI1 group -> MAPK3/MAPK1 (indirect effect)
- MAPK3/MAPK1 -> RPS6KA5 (phosphorylation)
- RPS6KA5 -> CREB1 (phosphorylation)
- CREB1 => PER1/PER2/PER3; FOS
- RYR1/RYR2/RYR3 is linked to NOS1 and CALM3 group via Calcium cation
- L-Glutamate is linked to GRIA1 group (GRIA1, GRIA2, GRIA3, GRIA4) and GRIN1 group (GRIN1, GRIN2A, GRIN2B, GRIN2C, GRIN2D) (relation type not given)
- GRIN1 group is linked to NOS1 and CALM3 group via Calcium cation
- GRIN1 group -> CACNA1G/CACNA1H/CACNA1I (indirect effect)
- CACNA1G/CACNA1H/CACNA1I is linked to NOS1 and CALM3 group via Calcium cation
- GRIA1 group -> GRIN1 group (indirect effect)
- GRIN1 group -> CACNA1C/CACNA1D (indirect effect)
- CACNA1C/CACNA1D is linked to CALM3 group and NOS1 via Calcium cation
- NOS1 is linked to GUCY1A2 group (GUCY1A2, GUCY1A1, GUCY1B1, 111523053 [GUCY1B]) via Nitric oxide
- GUCY1A2 group is linked to PRKG1/PRKG2 via 3',5'-Cyclic GMP
- PRKG1/PRKG2 -> CREB1 (indirect effect)
- ADCYAP1 -> ADCYAP1R1
- ADCYAP1R1 -> GNAS group (GNAS, GNB1, GNB2, GNB3, GNB4, GNB5, GNG2, GNG3, GNG4, GNG5, GNG7, GNG10, GNG12, GNG13, GNGT2, 111555638 [GNAS], 111551379 [GNG11], 111552373 [GNG11])
- GNAS group -> ADCY2 group (ADCY2, ADCY3, ADCY4, ADCY5, ADCY6, ADCY7, ADCY8, ADCY9, ADCY10, 111543017 [ADCY10])
- ADCY2 group is linked to PRKACA/PRKACB/PRKACG via 3',5'-Cyclic AMP
- PRKACA/PRKACB/PRKACG -> CREB1 (phosphorylation)
- PRKACA/PRKACB/PRKACG -> RPS6KA5 (indirect effect)
- ADCYAP1R1 -> GNAS/111555638 [GNAS]
- GNAS/111555638 [GNAS] -> ADCY2 group
- GNAS/111555638 [GNAS] -+- GNB1 group (GNB1, GNB2, GNB3, GNB4, GNB5, GNG2, GNG3, GNG4, GNG5, GNG7, GNG10, GNG12, GNG13, GNGT2, 111551379 [GNG11], 111552373 [GNG11])
- GNB1 group -> MAPK3/MAPK1 (indirect effect)
- RASD1 -| GNB1 group; PRKACA/PRKACB/PRKACG (indirect effect)
- Melatonin is linked to MTNR1B and MTNR1A (relation type not given)
- MTNR1B -> GNAI2 group (GNAI1, GNAI2, GNAI3, GNB1, GNB2, GNB3, GNB4, GNB5, GNG2, GNG3, GNG4, GNG5, GNG7, GNG10, GNG12, GNG13, GNGT2, 111551379 [GNG11], 111552373 [GNG11]); GNB2 group (GNB1, GNB2, GNB3, GNB4, GNB5, GNG2, GNG3, GNG4, GNG5, GNG7, GNG10, GNG12, GNG13, GNGT2, 111543374 [GNAQ], 111551379 [GNG11], 111552373 [GNG11])
- GNAI2 group -| ADCY2 group
- GNB2 group -> PLCB3 group (PLCB3, PLCB2, PLCB4, PLCB1)
- PLCB3 group is linked to PRKCA/PRKCB/PRKCG via Diacylglycerol
- MTNR1A -> GNAI2 group
- GNAI2 group -> KCNJ3 group (KCNJ3, KCNJ6, KCNJ9, KCNJ5)

Genes
- CALM3 (111520111): calmodulin-3 isoform X2 [K02183]
- 111527468: calmodulin-like [K02183]
- CALML6 (111533474): calmodulin-like protein 6 [K02183]
- CALM1 (111538211): calmodulin-1 [K02183]
- 111540495: calmodulin [K02183]
- CALML4 (111548339): LOW QUALITY PROTEIN: calmodulin-like protein 4 [K02183]
- 111549204: calmodulin-alpha-like [K02183]
- CALM2 (111550424): calmodulin-2 [K02183]
- 111552555: calmodulin-like [K02183]
- 111552915: calmodulin-like [K02183]
- 111553144: calmodulin-alpha-like [K02183]
- 111554058: calmodulin-like [K02183]
- CALML3 (111554863): calmodulin-like protein 3 [K02183]
- CALML5 (111554874): calmodulin-like protein 5 [K02183]
- PER2 (111553762): period circadian protein 2 [K02633]
- PRKCA (111542503): protein kinase C alpha type isoform X1 [K02677; EC 2.7.11.13]
- MTNR1A (111548519): melatonin receptor type 1A [K04285]
- MTNR1B (111540700): melatonin receptor type 1B [K04286]
- PRKACA (111523821): LOW QUALITY PROTEIN: cAMP-dependent protein kinase catalytic subunit alpha [K04345; EC 2.7.11.11]
- PRKACB (111540404): cAMP-dependent protein kinase catalytic subunit beta isoform X1 [K04345; EC 2.7.11.11]
- PRKACG (111543418): cAMP-dependent protein kinase catalytic subunit gamma isoform X1 [K04345; EC 2.7.11.11]
- GNG12 (111541090): guanine nucleotide-binding protein G(I)/G(S)/G(O) subunit gamma-12 [K04347]
- MAPK3 (111525729): mitogen-activated protein kinase 3 isoform X1 [K04371; EC 2.7.11.24]
- MAPK1 (111530673): mitogen-activated protein kinase 1 [K04371; EC 2.7.11.24]
- FOS (111521118): proto-oncogene c-Fos [K04379]
- RPS6KA5 (111538215): ribosomal protein S6 kinase alpha-5 isoform X1 [K04445; EC 2.7.11.1]
- CAMK2G (111537843): calcium/calmodulin-dependent protein kinase type II subunit gamma isoform X1 [K04515; EC 2.7.11.17]
- CAMK2D (111547908): calcium/calmodulin-dependent protein kinase type II subunit delta isoform X1 [K04515; EC 2.7.11.17]
- CAMK2B (111552236): calcium/calmodulin-dependent protein kinase type II subunit beta isoform X1 [K04515; EC 2.7.11.17]
- CAMK2A (111552636): calcium/calmodulin-dependent protein kinase type II subunit alpha isoform X1 [K04515; EC 2.7.11.17]
- GNAO1 (111541259): guanine nucleotide-binding protein G(o) subunit alpha isoform X1 [K04534]
- GNB1 (111544570): guanine nucleotide-binding protein G(I)/G(S)/G(T) subunit beta-1 [K04536]
- GNB2 (111530203): guanine nucleotide-binding protein G(I)/G(S)/G(T) subunit beta-2 [K04537]
- GNB4 (111521415): guanine nucleotide-binding protein subunit beta-4 [K04538]
- GNB5 (111552767): guanine nucleotide-binding protein subunit beta-5 isoform X1 [K04539]
- GNG3 (111522414): guanine nucleotide-binding protein G(I)/G(S)/G(O) subunit gamma-3 [K04540]
- GNG4 (113224997): guanine nucleotide-binding protein G(I)/G(S)/G(O) subunit gamma-4 [K04541]
- GNG5 (111540329): guanine nucleotide-binding protein G(I)/G(S)/G(O) subunit gamma-5 [K04542]
- GNG7 (111534550): guanine nucleotide-binding protein G(I)/G(S)/G(O) subunit gamma-7 [K04543]
- GNG10 (111535694): guanine nucleotide-binding protein G(I)/G(S)/G(O) subunit gamma-10 [K04545]
- 111551379: guanine nucleotide-binding protein G(I)/G(S)/G(O) subunit gamma-11 [K04546]
- 111552373: guanine nucleotide-binding protein G(I)/G(S)/G(O) subunit gamma-11 [K04546]
- GNG13 (111524122): guanine nucleotide-binding protein G(I)/G(S)/G(O) subunit gamma-13 [K04547]
- GNGT2 (111537549): guanine nucleotide-binding protein G(I)/G(S)/G(O) subunit gamma-T2 [K04549]
- ADCYAP1R1 (111522207): pituitary adenylate cyclase-activating polypeptide type I receptor [K04587]
- GNAI1 (111552452): guanine nucleotide-binding protein G(i) subunit alpha-1 [K04630]
- GNAI2 (111555442): guanine nucleotide-binding protein G(i) subunit alpha-2 [K04630]
- GNAI3 (111556065): guanine nucleotide-binding protein G(i) subunit alpha [K04630]
- GNAS (111555637): guanine nucleotide-binding protein G(s) subunit alpha isoform X6 [K04632]
- 111555638: neuroendocrine secretory protein 55 [K04632]
- 111543374: guanine nucleotide-binding protein G(q) subunit alpha [K04634]
- CACNA1C (111520328): voltage-dependent L-type calcium channel subunit alpha-1C [K04850]
- CACNA1D (111524370): voltage-dependent L-type calcium channel subunit alpha-1D isoform X1 [K04851]
- CACNA1G (111537578): voltage-dependent T-type calcium channel subunit alpha-1G isoform X1 [K04854]
- CACNA1H (111524152): voltage-dependent T-type calcium channel subunit alpha-1H [K04855]
- CACNA1I (111549100): voltage-dependent T-type calcium channel subunit alpha-1I [K04856]
- ITPR1 (111546970): inositol 1,4,5-trisphosphate receptor type 1 isoform X1 [K04958]
- ITPR3 (111543148): inositol 1,4,5-trisphosphate receptor type 3 [K04960]
- RYR1 (111554005): ryanodine receptor 1 isoform X1 [K04961]
- RYR2 (111545297): ryanodine receptor 2 [K04962]
- RYR3 (111554624): ryanodine receptor 3 [K04963]
- KCNJ3 (111546194): G protein-activated inward rectifier potassium channel 1 isoform X1 [K04997]
- KCNJ5 (111540328): G protein-activated inward rectifier potassium channel 4 isoform X1 [K04999]
- KCNJ6 (111524327): G protein-activated inward rectifier potassium channel 2 [K05000]
- KCNJ9 (111543865): G protein-activated inward rectifier potassium channel 3 [K05002]
- GRIA1 (111552681): glutamate receptor 1 [K05197]
- GRIA2 (111553388): glutamate receptor 2 isoform X2 [K05198]
- GRIA3 (111536046): glutamate receptor 3 isoform X1 [K05199]
- GRIA4 (111540088): glutamate receptor 4 isoform X1 [K05200]
- GRIN1 (111553102): glutamate receptor ionotropic, NMDA 1 isoform X1 [K05208]
- GRIN2A (111551718): glutamate receptor ionotropic, NMDA 2A isoform X1 [K05209]
- GRIN2B (111552106): glutamate receptor ionotropic, NMDA 2B [K05210]
- GRIN2C (111542444): glutamate receptor ionotropic, NMDA 2C [K05211]
- GRIN2D (111520094): glutamate receptor ionotropic, NMDA 2D [K05212]
- ADCYAP1 (111553592): pituitary adenylate cyclase-activating polypeptide [K05262]
- PLCB3 (111522292): 1-phosphatidylinositol 4,5-bisphosphate phosphodiesterase beta-3 [K05858; EC 3.1.4.11]
- PLCB2 (111524236): 1-phosphatidylinositol 4,5-bisphosphate phosphodiesterase beta-2 isoform X1 [K05858; EC 3.1.4.11]
- PLCB4 (111546451): 1-phosphatidylinositol 4,5-bisphosphate phosphodiesterase beta-4 [K05858; EC 3.1.4.11]
- PLCB1 (111546452): 1-phosphatidylinositol 4,5-bisphosphate phosphodiesterase beta-1 isoform X1 [K05858; EC 3.1.4.11]
- CREB1 (111547676): cyclic AMP-responsive element-binding protein 1 isoform X1 [K05870]
- PRKG1 (111551296): cGMP-dependent protein kinase 1 [K07376; EC 2.7.11.12]
- GNB3 (111555925): guanine nucleotide-binding protein G(I)/G(S)/G(T) subunit beta-3 [K07825]
- GNG2 (111549428): guanine nucleotide-binding protein G(I)/G(S)/G(O) subunit gamma-2 [K07826]
- RASD1 (111526168): dexamethasone-induced Ras-related protein 1 isoform X1 [K07843]
- ADCY2 (111546755): adenylate cyclase type 2 [K08042; EC 4.6.1.1]
- ADCY3 (111554419): adenylate cyclase type 3 isoform X1 [K08043; EC 4.6.1.1]
- ADCY4 (111552878): adenylate cyclase type 4 isoform X1 [K08044; EC 4.6.1.1]
- ADCY5 (111544335): adenylate cyclase type 5 [K08045; EC 4.6.1.1]
- ADCY6 (111542054): adenylate cyclase type 6 isoform X1 [K08046; EC 4.6.1.1]
- ADCY7 (111541238): adenylate cyclase type 7 isoform X1 [K08047; EC 4.6.1.1]
- ADCY8 (111549769): adenylate cyclase type 8 isoform X1 [K08048; EC 4.6.1.1]
- ADCY9 (111551667): adenylate cyclase type 9 isoform X1 [K08049; EC 4.6.1.1]
- ADCY10 (111539244): adenylate cyclase type 10 isoform X1 [K11265; EC 4.6.1.1]
- 111543017: adenylate cyclase type 10-like [K11265; EC 4.6.1.1]
- GUCY1A2 (111539983): guanylate cyclase soluble subunit alpha-2 [K12318; EC 4.6.1.2]
- GUCY1A1 (111553321): guanylate cyclase soluble subunit alpha-1 isoform X1 [K12318; EC 4.6.1.2]
- 111523053: LOW QUALITY PROTEIN: guanylate cyclase soluble subunit beta-2-like [K12319; EC 4.6.1.2]
- GUCY1B1 (111553342): guanylate cyclase soluble subunit beta-1 isoform X1 [K12319; EC 4.6.1.2]
- NOS1 (111537519): nitric oxide synthase, brain isoform X1 [K13240; EC 1.14.13.39]
- 111525043: carboxyl-terminal PDZ ligand of neuronal nitric oxide synthase protein [K16513]
- PRKG2 (111549391): cGMP-dependent protein kinase 2 isoform X1 [K19477; EC 2.7.11.12]
- PRKCB (111524197): protein kinase C beta type isoform X1 [K19662; EC 2.7.11.13]
- PRKCG (111530493): protein kinase C gamma type isoform X1 [K19663; EC 2.7.11.13]
- PER1 (111527031): period circadian protein 1 [K21944]
- PER3 (111544626): period circadian protein 3 [K21945]

Name of this pathway: Circadian entrainment - Piliocolobus tephrosceles (Ugandan red Colobus)
KEGG pathway pteh04713
Class: Organismal Systems > Environmental adaptation
